Histidine biosynthesis in Morganella morganii sub morganii KT

Genome GCF_000286435.2 (Gammaproteobacteria); 11 of 11 orthologous groups present.

- PrsA, Phosphoribosylpyrophosphate synthetase (COG0462; EC 2.7.6.1): MU9_RS10235 (WP_004239474.1, 315 aa)
  D-ribose 5-phosphate + ATP = 5-phospho-alpha-D-ribose 1-diphosphate + AMP + H(+)
- HisG, ATP phosphoribosyltransferase (COG0040; EC 2.4.2.17): MU9_RS07740 (WP_004241717.1, 299 aa)
  1-(5-phospho-beta-D-ribosyl)-ATP + diphosphate = 5-phospho-alpha-D-ribose 1-diphosphate + ATP
- HisI2, Phosphoribosyl-ATP pyrophosphohydrolase (COG0140; EC 3.6.1.31): MU9_RS07705 (WP_004235765.1, 203 aa)
  1-(5-phospho-beta-D-ribosyl)-ATP + H2O = 1-(5-phospho-beta-D-ribosyl)-5'-AMP + diphosphate + H(+)
- HisI1, Phosphoribosyl-AMP cyclohydrolase (COG0139; EC 3.5.4.19): MU9_RS07705 (WP_004235765.1, 203 aa)
  1-(5-phospho-beta-D-ribosyl)-5'-AMP + H2O = 1-(5-phospho-beta-D-ribosyl)-5-[(5-phospho-beta-D-ribosylamino)methylideneamino]imidazole-4-carboxamide
- HisA, Phosphoribosylformimino-5-aminoimidazole carboxamide ribonucleotide (ProFAR) isomerase (COG0106; EC 5.3.1.16): MU9_RS07715 (WP_004235767.1, 245 aa)
  1-(5-phospho-beta-D-ribosyl)-5-[(5-phospho-beta-D-ribosylamino)methylideneamino]imidazole-4-carboxamide = 5-[(5-phospho-1-deoxy-D-ribulos-1-ylimino)methylamino]-1-(5-phospho-beta-D-ribosyl)imidazole-4-carboxamide
- HisF, Imidazole glycerol-phosphate, synthase subunit (COG0107; EC 4.3.2.10): MU9_RS06220 (WP_004235917.1, 280 aa), MU9_RS07710 (WP_004235766.1, 259 aa)
  5-[(5-phospho-1-deoxy-D-ribulos-1-ylimino)methylamino]-1-(5-phospho-beta-D-ribosyl)imidazole-4-carboxamide + L-glutamine = D-erythro-1-(imidazol-4-yl)glycerol 3-phosphate + 5-amino-1-(5-phospho-beta-D-ribosyl)imidazole-4-carboxamide + L-glutamate + H(+)
- HisH, Imidazole glycerol-phosphate synthase, glutamine amidotransferase subunit (COG0118; EC 4.3.2.10): MU9_RS07720 (WP_004235768.1, 198 aa)
  5-[(5-phospho-1-deoxy-D-ribulos-1-ylimino)methylamino]-1-(5-phospho-beta-D-ribosyl)imidazole-4-carboxamide + L-glutamine = D-erythro-1-(imidazol-4-yl)glycerol 3-phosphate + 5-amino-1-(5-phospho-beta-D-ribosyl)imidazole-4-carboxamide + L-glutamate + H(+)
- HisB2, Imidazole glycerol-phosphate dehydratase (COG0131; EC 4.2.1.19): MU9_RS07725 (WP_004235769.1, 355 aa)
  D-erythro-1-(imidazol-4-yl)glycerol 3-phosphate = 3-(imidazol-4-yl)-2-oxopropyl phosphate + H2O
- HisB1/GmhB, Histidinol phosphatase, HAD superfamily (COG0241; EC 3.1.3.15): MU9_RS05000 (WP_004237249.1, 193 aa), MU9_RS07725 (WP_004235769.1, 355 aa)
  L-histidinol phosphate + H2O = L-histidinol + phosphate
- HIS2, Histidinol phosphatase, PHP family (COG1387; EC 3.1.3.15): MU9_RS08390 (WP_048884216.1, 245 aa)
  L-histidinol phosphate + H2O = L-histidinol + phosphate
- HisD, Histidinol dehydrogenase (COG0141; EC 1.1.1.23): MU9_RS07735 (WP_032098906.1, 437 aa)
  L-histidinol + 2 NAD(+) + H2O = L-histidine + 2 NADH + 3 H(+)
